Gut microbiome atlas model msp_0746: Lipoic acid metabolism
Organism: unclassified Prevotella (metagenomic species pangenome msp_0746)
4 reactions.
The model file names no subsystems; reactions are grouped by the subsystem or pathway that their identifiers have in BiGG, VMH, KEGG or MetaCyc, so a group may be only a fragment of its pathway.

- Octanoyl-ACP + Apoprotein -> H+ + ACP + Protein N6-(octanoyl)lysine in the cytosol. octanoyl-[acp]:protein N6-octanoyltransferase (EC 2.3.1.181), no gene assigned.
- 2 S-Adenosyl-L-methionine + 2 S + Protein N6-(octanoyl)lysine -> 2 L-Methionine + 2 5'-Deoxyadenosine + Protein N6-(lipoyl)lysine in the cytosol. protein N6-(octanoyl)lysine:sulfur sulfurtransferase (EC 2.8.1.8), no gene assigned.
- ATP + H+ + Lipoate <-> PPi + Lipoyl-AMP in the cytosol. ATP:lipoate adenylyltransferase (EC 2.7.7.63), no gene assigned.
- Lipoyl-AMP + Apoprotein -> AMP + H+ + Protein N6-(lipoyl)lysine in the cytosol. rxn07585 (EC 2.7.7.63), no gene assigned.